Vitamin B6 metabolism in Lachnospiraceae nov ERR1022429
Subsystem of AGORA2 Lachnospiraceae nov ERR1022429, a genome-scale metabolic model of Lachnospiraceae nov ERR1022429, version 2.01. It holds 11 reactions and 7 genes.
Reactions are grouped by the subsystem they have in other AGORA2 strains.

- D-Erythrose 4-phosphate + H2O + NAD+ ⇌ 4-Phospho-D-erythronate + 2 H+ + NADH in the cytoplasm. Erythrose 4-phosphate dehydrogenase (EC 1.2.1.72), encoded by ERR1022429.contigs.RAST.CDS.2597.
- Glyceraldehyde 3-phosphate + L-glutamine + D-ribulose 5-phosphate(2-) → L-glutamate + 3 H2O + H+ + phosphate + Pyridoxal 5-phosphate in the cytoplasm. Pyridoxine biosynthesis glutamine amidotransferase (EC 2.4.2.-), no gene assigned.
- L-glutamate + 2-Oxo-3-hydroxy-4-phosphobutanoate ⇌ 2-Oxoglutarate + O-Phospho-4-hydroxy-L-threonine in the cytoplasm. O-Phospho-4-hydroxy-L-threonine:2-oxoglutarate aminotransferase (EC 2.6.1.52), encoded by ERR1022429.contigs.RAST.CDS.3229.
- H2O + O-Phospho-4-hydroxy-L-threonine → 4-Hydroxy-L-threonine + phosphate in the cytoplasm. 4-Hydroxy-L-threonine synthase (EC 4.2.3.1), encoded by ERR1022429.contigs.RAST.CDS.2195.
- NAD+ + O-Phospho-4-hydroxy-L-threonine ⇌ 2-Amino-3-oxo-4-phosphonooxybutyrate + H+ + NADH in the cytoplasm. NAD-dependent threonine 4-phosphate dehydrogenase (EC 1.1.1.262), encoded by ERR1022429.contigs.RAST.CDS.3731.
- ATP + Pyridoxamine → ADP + H+ + Pyridoxamine 5-phosphate in the cytoplasm. Pyridoxamine Kinase (EC 2.7.1.35), encoded by ERR1022429.contigs.RAST.CDS.1214 or ERR1022429.contigs.RAST.CDS.3809.
- H2O + O2 + Pyridoxamine 5-phosphate → Hydrogen peroxide + Ammonium + Pyridoxal 5-phosphate in the cytoplasm. Pyridoxamine 5-Phosphate Oxidase (EC 1.4.3.5), encoded by ERR1022429.contigs.RAST.CDS.149.
- ATP + Pyridoxal → ADP + H+ + Pyridoxal 5-phosphate in the cytoplasm. Pyridoxal Kinase (EC 2.7.1.35), encoded by ERR1022429.contigs.RAST.CDS.1214 or ERR1022429.contigs.RAST.CDS.3809.
- ATP + Pyridoxine → ADP + H+ + Pyridoxine 5-phosphate in the cytoplasm. Pyridoxine Kinase (EC 2.7.1.35), encoded by ERR1022429.contigs.RAST.CDS.3809 or ERR1022429.contigs.RAST.CDS.1214.
- O2 + Pyridoxine 5-phosphate → Hydrogen peroxide + Pyridoxal 5-phosphate in the cytoplasm. Pyridoxine 5-Phosphate Oxidase (EC 1.4.3.5), encoded by ERR1022429.contigs.RAST.CDS.149.
- NAD+ + Pyridoxine 5-phosphate → H+ + NADH + Pyridoxal 5-phosphate in the cytoplasm. pyridoxine 5-phosphate oxidase (anaerboic (EC 1.4.3.5), no gene assigned.

Genes: ERR1022429.contigs.RAST.CDS.2195, ERR1022429.contigs.RAST.CDS.2597, ERR1022429.contigs.RAST.CDS.3229, ERR1022429.contigs.RAST.CDS.149, ERR1022429.contigs.RAST.CDS.3731, ERR1022429.contigs.RAST.CDS.1214, ERR1022429.contigs.RAST.CDS.3809